EMBL GEMs Acidithiobacillus ferrivorans SS3: genome-scale metabolic model of Acidithiobacillus ferrivorans SS3
Built automatically with CarveMe from the RefSeq genome (Machado et al. 2018, PMID 30192979).

The model has 1302 reactions, 1005 metabolites and 632 genes. Metabolites by compartment: cytosol 755, periplasm 151, extracellular space 99.
The model file names no subsystems; reactions are grouped by the subsystem or pathway that their identifiers have in BiGG, VMH, KEGG or MetaCyc, so a group may be only a fragment of its pathway.

Subsystems (reactions, genes):
- Cofactor and Prosthetic Group Biosynthesis: 129, 114
- Glycerophospholipid metabolism: 119, 21
- Cell Envelope Biosynthesis: 108, 45
- Exchange and demand reactions: 102, 0
- Transport, Inner Membrane: 82, 25
- Nucleotide Salvage Pathway: 75, 43
- Lipopolysaccharide Biosynthesis / Recycling: 56, 26
- Transport, Outer Membrane Porin: 49, 2
- Transport: 41, 35
- Alternate Carbon Metabolism: 40, 34
- Membrane Lipid Metabolism: 39, 13
- Inorganic Ion Transport and Metabolism: 28, 27
- Transport, extracellular: 27, 10
- Arginine and proline metabolism: 26, 23
- Purine and Pyrimidine Biosynthesis: 25, 23
- Murein Recycling: 24, 14
- Glycolysis / Gluconeogenesis: 19, 30
- Tyrosine, Tryptophan, and Phenylalanine Metabolism: 19, 22
- Valine, leucine, and isoleucine metabolism: 15, 12
- Methionine Metabolism: 13, 13
- Threonine and Lysine Metabolism: 12, 12
- Murein Biosynthesis: 12, 6
- Transport, Outer Membrane: 11, 4
- Cysteine Metabolism: 11, 15
- Pentose phosphate pathway: 11, 10
- PHAs Metabolism: 10, 1
- Histidine metabolism: 10, 13
- Oxidative Phosphorylation: 10, 22
- Nitrogen metabolism: 9, 14
- Folate Metabolism: 9, 6
- Glycine and Serine Metabolism: 8, 6
- Citric Acid Cycle: 7, 6
- Lysine metabolism: 6, 3
- Reactions with no subsystem: 6, 7
- Energy Metabolism: 6, 5
- Amino acids and related molecules: 6, 5
- Fatty Acid Metabolism: 6, 0
- Pyruvate metabolism: 5, 5
- Vitamins and Cofactor Biosynthesis: 5, 3
- Anaplerotic Reactions: 5, 4
- 4 hydroxyphenylacetate catabolism: 4, 2
- Nucleotides: 4, 4
- Alanine and Aspartate Metabolism: 4, 4
- Pyrimidine metabolism: 4, 4
- Glutamate metabolism: 4, 7
- Methylglyoxal Metabolism: 4, 3
- NAD Metabolism: 4, 3
- Tyrosine metabolism: 3, 1
- Aromatic Compound degradation: 3, 0
- Membrane bioenergetics: 3, 1
- Folate biosynthesis: 3, 2
- Polyprenyl Metabolism: 3, 2
- Glycine, serine, alanine, and threonine metabolism: 3, 2
- Nucleotide Metabolism: 2, 2
- Purine synthesis: 2, 1
- Sulfur metabolism: 2, 1
- Purine metabolism: 2, 1
- Riboflavin metabolism: 2, 2
- Fatty acid activation: 2, 2
- Fructose and mannose metabolism: 2, 3
- Phosphate and sulfur: 2, 3
- Calvin cycle/Pentose phosphate pathway: 2, 1
- Glycine, serine and threonine metabolism: 2, 3
- Biomass and maintenance functions: 2, 3
- Gluconeogenesis: 2, 3
- Respiration: 2, 2
- Aminosugars metabolism: 1, 0
- Propanoate metabolism: 1, 1
- Coenzymes and prosthetic groups: 1, 1
- Purine metabolism (De novo): 1, 2
- Redox Metabolism: 1, 1
- Ubiquinone Biosynthesis: 1, 1
- Cellulose Metabolism: 1, 1
- UTP/CTP de novo Synthesis: 1, 1
- Nucleotides and nucleic acids: 1, 1
- Fatty Acid Degradation: 1, 1
- Methane metabolism: 1, 2
- Carbohydrates and related molecules: 1, 1
- Glyoxylate Metabolism: 1, 0
- Glyoxylate and dicarboxylate metabolism: 1, 5
- Glutathione metabolism: 1, 0
- Butanoate metabolism: 1, 2
- Putative Transporters: 1, 1
- Anaplerotic Pathway: 1, 3
- Inositol phosphate metabolism: 1, 1
- Other: 1, 0
- Nitrite metabolism: 1, 1
- Amino Acid Metabolism: 1, 1
- TCA cycle: 1, 2
- Vitamin B6 metabolism: 1, 1
- Pyridoxine Metabolism: 1, 1
- Carbon fixation: 1, 2
- Central Metabolism: 1, 3
- Glycogen and sucrose metabolism: 1, 1
- Cofactor and Prosthetic Group Metabolism: 1, 4

Biomass reaction Biomass reaction: 0.000215957 10-Formyltetrahydrofolate + 0.497466 L-Alanine + 0.000215957 S-Adenosyl-L-methionine + 0.286451 L-Arginine + 0.233442 L-Asparagine + 0.233442 L-Aspartate + 52.4155 ATP + 0.00504062 Calcium + 0.00504062 Chloride + 0.000557809 Coenzyme A + 9.68419e-05 Co2+ + 0.129292 CTP + 0.000686609 Cu2+ + 0.0886878 L-Cysteine + 0.0253397 DATP + 0.0261638 DCTP + 0.0261638 DGTP + 0.0253397 DTTP + 0.000215957 Flavin adenine dinucleotide oxidized + 0.00650293 Fe2+ + 0.00756142 Fe3+ + 0.254849 L-Glutamine + 0.254849 L-Glutamate + 0.59329 Glycine + 0.208303 GTP + 47.0666 H2O + 0.0917461 L-Histidine + 0.281354 L-Isoleucine + 0.189029 Potassium + 0.436303 L-Leucine + 0.332324 L-Lysine + 0.148832 L-Methionine + 0.00840103 Magnesium + 0.000215957 5,10-Methylenetetrahydrofolate + 0.000669178 Mn2+ + 9.68419e-05 Menaquinol 8 + 0.00177318 Nicotinamide adenine dinucleotide + 0.000432883 Nicotinamide adenine dinucleotide phosphate + 0.179414 L-Phenylalanine + 0.214074 L-Proline + 0.000215957 Pyridoxal 5'-phosphate + 0.000215957 Riboflavin + 0.208977 L-Serine + 0.004201 Sulfate + 0.000215957 5,6,7,8-Tetrahydrofolate + 0.000215957 Thiamine diphosphate + 0.245675 L-Threonine + 0.0550478 L-Tryptophan + 0.133541 L-Tyrosine + 0.0968419 Undecaprenyl-diphospho-N-acetylmuramoyl-(N-acetylglucosamine)-L-ala-D-glu-meso-2,6-diaminopimeloyl-D-ala-D-ala + 0.139553 UTP + 0.409798 L-Valine + 0.000330231 Zinc => 52.2462 ADP + 52.2462 H+ + 52.242 Phosphate + 0.749462 Diphosphate